Lipopolysaccharide Biosynthesis / Recycling in Gemmatimonas phototrophica AP64
Subsystem of EMBL GEMs Gemmatimonas phototrophica AP64, a genome-scale metabolic model of Gemmatimonas phototrophica AP64. It holds 43 reactions and 24 genes.
The model file names no subsystems; reactions are grouped by the subsystem or pathway that their identifiers have in BiGG, VMH, KEGG or MetaCyc, so a group may be only a fragment of its pathway.

1. 3-deoxy -D-manno-octulosonic -acid 8-phosphate synthase, EC 2.5.1.55
   D-Arabinose 5-phosphate + H2O + Phosphoenolpyruvate -> 3-Deoxy-D-manno-octulosonate 8-phosphate + Phosphate  (cytosol)
   Genes: WP_026850827.1

2. 3-deoxy-manno-octulosonate-8-phosphatase, EC 3.1.3.45
   H2O + 3-Deoxy-D-manno-octulosonate 8-phosphate -> 3-Deoxy-D-manno-2-octulosonate + Phosphate  (cytosol)
   Genes: WP_053334541.1

3. 3-deoxy-manno-octulosonate cytidylyltransferase, EC 2.7.7.38
   CTP + 3-Deoxy-D-manno-2-octulosonate -> CMP-3-deoxy-D-manno-octulosonate + Diphosphate  (cytosol)
   Genes: WP_053334540.1

4. 3-deoxy-D-manno-octulosonic acid transferase, EC 2.4.99.12
   CMP-3-deoxy-D-manno-octulosonate + 2,3,2'3'-Tetrakis(beta-hydroxymyristoyl)-D-glucosaminyl-1,6-beta-D-glucosamine 1,4'-bisphosphate -> CMP + H+ + KDO-lipid IV(A)  (cytosol)
   Genes: WP_026850067.1

5. 3-deoxy-D-manno-octulosonic acid transferase, EC 2.4.99.13
   CMP-3-deoxy-D-manno-octulosonate + KDO-lipid IV(A) -> CMP + H+ + KDO(2)-lipid IV(A)  (cytosol)
   Genes: WP_026850067.1

6. Endotoxin Synthesis (lauroyl transferase), EC 2.3.1.241
   Dodecanoyl-ACP (n-C12:0ACP) + KDO(2)-lipid IV(A) -> Acyl carrier protein + KDO(2)-lipid IV(A) with laurate  (cytosol)
   Genes: WP_026849732.1

7. UDP-N-acetylglucosamine acyltransferase, EC 2.3.1.129
   (R)-3-Hydroxytetradecanoyl-[acyl-carrier protein] + UDP-N-acetyl-D-glucosamine <-> Acyl carrier protein + UDP-3-O-(3-hydroxytetradecanoyl)-N-acetylglucosamine  (cytosol)
   Genes: WP_026850852.1

8. UDP-2-N-acetylglucose-2,3-diamine acyltransferase
   (R)-3-Hydroxytetradecanoyl-[acyl-carrier protein] + UDP-2-N-acetylglucose-2,3-diamine <-> Acyl carrier protein + H+ + UDP-3-N-(3-hydroxytetradecanoyl)-2-N-acetylglucosediamine  (cytosol)
   Genes: WP_026850852.1

9. UDP-3-N-2-N-acetylglucosediamine deacetylase
   H2O + UDP-3-N-(3-hydroxytetradecanoyl)-2-N-acetylglucosediamine -> Acetate + UDP-3-N-(3-hydroxytetradecanoyl)-glucose-2,3-diamine  (cytosol)

10. UDP-3-N-(3-hydroxymyristoyl)glucosediamine 2-N-acyltransferase
   (R)-3-Hydroxytetradecanoyl-[acyl-carrier protein] + UDP-3-N-(3-hydroxytetradecanoyl)-glucose-2,3-diamine -> Acyl carrier protein + H+ + UDP-2,3-bis(3-hydroxytetradecanoyl)glucosediamine  (cytosol)
   Genes: WP_082821555.1

11. Lipid A disaccaride synthase (glucosediaminyl)
   2,3-Bis(3-hydroxytetradecanoyl)-beta-D-glucosediamine 1-phosphate + UDP-2,3-bis(3-hydroxytetradecanoyl)glucosediamine -> H+ + UDP + Lipid A Disaccharide (glucosediaminyl)  (cytosol)
   Genes: WP_053334549.1

12. Tetraacyldisaccharide 4'kinase (glucosediaminyl)
   ATP + Lipid A Disaccharide (glucosediaminyl) -> ADP + H+ + 2,3,2'3'-Tetrakis(beta-hydroxymyristoyl)-D-glucosaminyl-1,6-beta-D-glucosediaminyl 1,4'-bisphosphate  (cytosol)
   Genes: WP_026850849.1

13. 3-deoxy-D-manno-octulosonic acid transferase (glucosediaminyl)
   CMP-3-deoxy-D-manno-octulosonate + 2,3,2'3'-Tetrakis(beta-hydroxymyristoyl)-D-glucosaminyl-1,6-beta-D-glucosediaminyl 1,4'-bisphosphate -> CMP + H+ + KDO-lipid IV(A) (glucosediaminyl)  (cytosol)
   Genes: WP_026850067.1

14. 3-deoxy-D-manno-octulosonic acid transferase (glucosediaminyl)
   CMP-3-deoxy-D-manno-octulosonate + KDO-lipid IV(A) (glucosediaminyl) -> CMP + H+ + KDO(2)-lipid IV(A) (glucosediaminyl)  (cytosol)
   Genes: WP_026850067.1

15. Endotoxin Synthesis (lauroyl transferase) (glucosediaminyl)
   Dodecanoyl-ACP (n-C12:0ACP) + KDO(2)-lipid IV(A) (glucosediaminyl) -> Acyl carrier protein + KDO(2)-lipid IV(A) with laurate (glucosediaminyl)  (cytosol)
   Genes: WP_026849732.1

16. Endotoxin Synthesis (myristoyl transferase) (glucosediaminyl)
   Myristoyl-ACP (n-C14:0ACP) + KDO(2)-lipid IV(A) with laurate (glucosediaminyl) -> Acyl carrier protein + KDO(2)-lipid (A) (glucosediaminyl)  (cytosol)

17. Heptosyltransferase I (LPS core synthesis) (glucosediaminyl)
   ADP-L-glycero-D-manno-heptose + KDO(2)-lipid (A) (glucosediaminyl) -> ADP + H+ + Heptosyl-kdo2-lipidA (glucosediaminyl)  (cytosol)
   Genes: WP_026849537.1

18. Heptosyltransferase II (LPS core synthesis) (glucosediaminyl)
   ADP-L-glycero-D-manno-heptose + Heptosyl-kdo2-lipidA (glucosediaminyl) -> ADP + H+ + Heptosyl-heptosyl-kdo2-lipidA (glucosediaminyl)  (cytosol)
   Genes: WP_053334127.1

19. Glucosyltransferase (LPS core synthesis) (glucosediamine) (glucosyl-(1->4Hep1)-heptosyl-(1->3)-heptosyl-(1->5)-kdo2-lipidA)
   UDPglucose + Heptosyl-heptosyl-kdo2-lipidA (glucosediaminyl) -> H+ + UDP + Glucosyl-heptosyl-heptosyl-kdo2-lipidA (glucosediamine)  (cytosol)

20. Heptosyltransferase (LPS core synthesis) (glucosediamine) (heptosyl-(1->3Hep2)-glucosyl-(1->4Hep1)-heptosyl-(1->3)-heptosyl-(1->5)-kdo2-lipidA)
   ADP-L-glycero-D-manno-heptose + Glucosyl-heptosyl-heptosyl-kdo2-lipidA (glucosediamine) -> ADP + H+ + Heptosyl-glucosyl-heptosyl-heptosyl-kdo2-lipidA (glucosediamine)  (cytosol)

21. Geobacter metallireucens modelified lipid A transport via ABC system (periplasm)
   ATP [cytosol] + H2O [cytosol] + Heptosyl-glucosyl-heptosyl-heptosyl-kdo2-lipidA (glucosediamine) [cytosol] -> ADP [cytosol] + H+ [cytosol] + Phosphate [cytosol] + Heptosyl-glucosyl-heptosyl-heptosyl-kdo2-lipidA (glucosediamine) [periplasm]
   Genes: WP_026848789.1

22. 4-amino-4-deoxy-L-arabinotransferase (LPS lipid A modification, periplasmic face of membrane))
   Undecaprenyl phosphate-4-amino-4-deoxy-L-arabinose + Heptosyl-glucosyl-heptosyl-heptosyl-kdo2-lipidA (glucosediamine) -> Undecaprenyl phosphate + 4-Amino-4-deoxy-L-arabinose modified core oligosaccharide lipid A (G. metallireducens, variant 2)  (periplasm)

23. G. metallireducens core lipid A transport via ABC system (periplasm to extracellular)
   ATP [cytosol] + H2O [cytosol] + 4-Amino-4-deoxy-L-arabinose modified core oligosaccharide lipid A (G. metallireducens, variant 2) [periplasm] -> ADP [cytosol] + H+ [cytosol] + Phosphate [cytosol] + 4-Amino-4-deoxy-L-arabinose modified core oligosaccharide lipid A (G. metallireducens, variant 2) [extracellular space]

24. Undecaprenyl phosphate transport (cytoplasm to periplasm)
   Undecaprenyl phosphate [periplasm] -> Undecaprenyl phosphate [cytosol]

25. UDP-N-2,N-3-di-(3-hydroxyacyl)glucosediamine pyrophosphatase
   H2O + UDP-2,3-bis(3-hydroxytetradecanoyl)glucosediamine -> 2 H+ + UMP + 2,3-Bis(3-hydroxytetradecanoyl)-beta-D-glucosediamine 1-phosphate  (cytosol)
   Genes: WP_082821187.1

26. UDP-3-O-acetylglucosamine deacetylase, EC 3.5.1.108
   H2O + UDP-3-O-(3-hydroxytetradecanoyl)-N-acetylglucosamine -> Acetate + UDP-3-O-(3-hydroxytetradecanoyl)-D-glucosamine  (cytosol)
   Genes: WP_026850853.1

27. UDP-3-O-(3-hydroxymyristoyl)glucosamine acyltransferase, EC 2.3.1.191
   (R)-3-Hydroxytetradecanoyl-[acyl-carrier protein] + UDP-3-O-(3-hydroxytetradecanoyl)-D-glucosamine -> Acyl carrier protein + H+ + UDP-2,3-bis(3-hydroxytetradecanoyl)glucosamine  (cytosol)
   Genes: WP_026849324.1 or WP_082821555.1

28. Lipid A disaccaride synthase, EC 2.4.1.182
   2,3-Bis(3-hydroxytetradecanoyl)-beta-D-glucosaminyl 1-phosphate + UDP-2,3-bis(3-hydroxytetradecanoyl)glucosamine -> H+ + Lipid A Disaccharide + UDP  (cytosol)
   Genes: WP_053334549.1

29. Tetraacyldisaccharide 4'kinase, EC 2.7.1.130
   ATP + Lipid A Disaccharide -> ADP + H+ + 2,3,2'3'-Tetrakis(beta-hydroxymyristoyl)-D-glucosaminyl-1,6-beta-D-glucosamine 1,4'-bisphosphate  (cytosol)
   Genes: WP_026850849.1

30. UDP-sugar hydrolase, EC 3.6.1.54
   H2O + UDP-2,3-bis(3-hydroxytetradecanoyl)glucosamine -> 2 H+ + 2,3-Bis(3-hydroxytetradecanoyl)-beta-D-glucosaminyl 1-phosphate + UMP  (cytosol)
   Genes: WP_082821187.1

31. Endotoxin Synthesis (myristoyl transferase), EC 2.3.1.243
   KDO(2)-lipid IV(A) with laurate + Myristoyl-ACP (n-C14:0ACP) -> Acyl carrier protein + KDO(2)-lipid (A)  (cytosol)

32. Lipid A transport via ABC system (periplasm)
   ATP [cytosol] + H2O [cytosol] + KDO(2)-lipid (A) [cytosol] -> ADP [cytosol] + H+ [cytosol] + Phosphate [cytosol] + KDO(2)-lipid (A) [periplasm]
   Genes: WP_026848789.1 or WP_053334282.1

33. Lipid A transport via vector (periplasm to extracellular)
   KDO(2)-lipid (A) [periplasm] -> KDO(2)-lipid (A) [extracellular space]

34. Sedoheptulose 7-phosphate isomerase, EC 5.3.1.28
   Sedoheptulose 7-phosphate -> D-Glycero-D-manno-heptose 7-phosphate  (cytosol)
   Genes: WP_082821560.1

35. D-glycero-D-manno-heptose 7-phosphate kinase
   ATP + D-Glycero-D-manno-heptose 7-phosphate -> ADP + D-Glycero-D-manno-heptose 1,7-bisphosphate + H+  (cytosol)
   Genes: WP_043581675.1 or WP_075071467.1

36. D-glycero-D-manno-heptose 1,7-bisphosphate phosphatase
   D-Glycero-D-manno-heptose 1,7-bisphosphate + H2O -> D-Glycero-D-manno-heptose 1-phosphate + Phosphate  (cytosol)
   Genes: WP_053334379.1

37. D-glycero-D-manno-hepose 1-phosphate adenyltransferase, EC 2.7.7.70
   ATP + D-Glycero-D-manno-heptose 1-phosphate + H+ -> ADP-D-glycero-D-manno-heptose + Diphosphate  (cytosol)
   Genes: WP_043581675.1 or WP_075071467.1

38. ADP-D-glycero-D-manno-heptose epimerase, EC 5.1.3.20
   ADP-D-glycero-D-manno-heptose -> ADP-L-glycero-D-manno-heptose  (cytosol)
   Genes: WP_082821419.1

39. UDP-N-acetylglucosamine 3-dehydrogenase, NAD-dependent
   NAD+ + UDP-N-acetyl-D-glucosamine <-> H+ + NADH + UDP-2-acetamido-2-deoxy-alpha-D-ribo-hexopyranos-3-ulose  (cytosol)
   Genes: WP_053334550.1

40. UDP-2-acetamido-2-deoxy-alpha-D-ribo-hexopyranos-3-ulose 3-aminotransferase
   L-Glutamate + UDP-2-acetamido-2-deoxy-alpha-D-ribo-hexopyranos-3-ulose <-> 2-Oxoglutarate + UDP-2-N-acetylglucose-2,3-diamine  (cytosol)
   Genes: WP_026849829.1

41. UDP-4''-ketopentose:UDP-4-amino-4-deoxy-L-arabinose aminotransferase, EC 2.6.1.87
   L-Glutamate + UDP-4-keto-pyranose <-> 2-Oxoglutarate + Uridine 5''-diphospho-{beta}-4-deoxy-4-amino-L-arabinose  (cytosol)
   Genes: WP_026848674.1

42. UDP-glucuronate C-4'' decarboxylase, EC 1.1.1.305
   NAD+ + UDP-D-glucuronate -> CO2 + NADH + UDP-4-keto-pyranose  (cytosol)

43. Transport (cytoplasm to periplasm)
   Undecaprenyl phosphate-4-amino-4-deoxy-L-arabinose [cytosol] -> Undecaprenyl phosphate-4-amino-4-deoxy-L-arabinose [periplasm]

Genes: WP_082821419.1, WP_026849732.1, WP_026848789.1, WP_043581675.1, WP_075071467.1, WP_053334379.1, WP_026849537.1, WP_053334127.1, WP_053334540.1, WP_053334541.1, WP_026850827.1, WP_053334282.1, WP_053334549.1, WP_026850067.1, WP_082821560.1, WP_026850849.1, WP_026849324.1, WP_082821555.1, WP_053334550.1, WP_026849829.1, WP_026850852.1, WP_026848674.1, WP_026850853.1, WP_082821187.1